Histidine metabolism in Paenibacillus algorifonticola XJ259
Subsystem of EMBL GEMs Paenibacillus algorifonticola XJ259, a genome-scale metabolic model of Paenibacillus algorifonticola XJ259. It holds 9 reactions and 15 genes.
The model file names no subsystems; reactions are grouped by the subsystem or pathway that their identifiers have in BiGG, VMH, KEGG or MetaCyc, so a group may be only a fragment of its pathway.

1. Allantoate amidinohydrolase  reversible (ALLTAHr), EC 3.5.3.4
   Allantoate + H2O <-> (-)-Ureidoglycolate + Urea  (cytosol)
   Genes: WP_046233169.1

2. 1-(5-phosphoribosyl)-5-[(5-phosphoribosylamino)methylideneamino)imidazole-4-carboxamide isomerase (PRMICI), EC 5.3.1.16
   1-(5-Phosphoribosyl)-5-[(5-phosphoribosylamino)methylideneamino]imidazole-4-carboxamide <-> 5-[(5-phospho-1-deoxyribulos-1-ylamino)methylideneamino]-1-(5-phosphoribosyl)imidazole-4-carboxamide  (cytosol)
   Genes: WP_046233233.1

3. Imidazole-glycerol-3-phosphate synthase (IG3PS), EC 4.1.3.-
   L-Glutamine + 5-[(5-phospho-1-deoxyribulos-1-ylamino)methylideneamino]-1-(5-phosphoribosyl)imidazole-4-carboxamide -> 5-Amino-1-(5-Phospho-D-ribosyl)imidazole-4-carboxamide + D-erythro-1-(Imidazol-4-yl)glycerol 3-phosphate + L-Glutamate + H+  (cytosol)
   Genes: WP_046234118.1 or (WP_046234118.1 and WP_046234119.1)

4. Histidinol-phosphate transaminase (HSTPT), EC 2.6.1.9
   L-Glutamate + 3-(Imidazol-4-yl)-2-oxopropyl phosphate -> 2-Oxoglutarate + L-Histidinol phosphate  (cytosol)
   Genes: WP_046231288.1

5. Histidinol-phosphatase (HISTP), EC 3.1.3.15
   H2O + L-Histidinol phosphate -> L-Histidinol + Phosphate  (cytosol)
   Genes: WP_046229125.1 or WP_046232144.1 or WP_046234139.1

6. Histidinol dehydrogenase (HISTD), EC 1.1.1.23
   H2O + L-Histidinol + 2 Nicotinamide adenine dinucleotide -> 3 H+ + L-Histidine + 2 Nicotinamide adenine dinucleotide - reduced  (cytosol)
   Genes: WP_046234140.1

7. Phosphoribosylpyrophosphate synthetase (PRPPS), EC 2.7.6.1
   ATP + Alpha-D-Ribose 5-phosphate <-> AMP + H+ + 5-Phospho-alpha-D-ribose 1-diphosphate  (cytosol)
   Genes: WP_046230051.1 or WP_046231440.1 or WP_046232246.1 or WP_046234116.1

8. ATP phosphoribosyltransferase (ATPPRT), EC 2.4.2.17
   ATP + 5-Phospho-alpha-D-ribose 1-diphosphate -> Diphosphate + 1-(5-Phosphoribosyl)-ATP  (cytosol)
   Genes: WP_046234141.1

9. Phosphoribosyl-ATP pyrophosphatase (PRATPP), EC 3.6.1.31
   H2O + 1-(5-Phosphoribosyl)-ATP -> H+ + Diphosphate + 1-(5-Phosphoribosyl)-AMP  (cytosol)
   Genes: WP_046234117.1

Genes: WP_046233169.1, WP_046234141.1, WP_046234140.1, WP_046229125.1, WP_046232144.1, WP_046234139.1, WP_046231288.1, WP_046234118.1, WP_046234119.1, WP_046234117.1, WP_046233233.1, WP_046230051.1, WP_046231440.1, WP_046232246.1, WP_046234116.1